Organism: Brachypodium distachyon
Source: MapMan bin assignment (PLAZA 5.0)

Genes assigned to this bin (2):
- LOC100843333 (protein OVEREXPRESSOR OF CATIONIC PEROXIDASE 3)
- Bradi1g58821

MapMan bin: RNA biosynthesis > transcriptional regulation > Homeobox  transcription factor superfamily > transcription factor (PINTOX)
Identifier: 15.5.3.10
Parent bin: RNA biosynthesis > transcriptional regulation > Homeobox  transcription factor superfamily
